# GNRHR
Organism: Callithrix jacchus

Ligands in cell-cell communication lists:
- GNRH2: listed by ConnectomeDB2025; inferred from the human pair; PMID 17942747, 19638591